LPS lipid A biosynthesis in Enorma shizhengliae

Class: Bacterial outer membrane biogenesis. Proteins placed by automatic annotation (unreviewed entries).

Member: UDP-N-acetylglucosamine diphosphorylase (EC 2.7.7.23); glucosamine-1-phosphate N-acetyltransferase (EC 2.3.1.157). Genes: glmU (GJE22_00655, A0A7K0G7E7)
  N-acetyl-alpha-D-glucosamine 1-phosphate + UTP + H(+) = UDP-N-acetyl-alpha-D-glucosamine + diphosphate [RHEA:13509]
  alpha-D-glucosamine 1-phosphate + acetyl-CoA = N-acetyl-alpha-D-glucosamine 1-phosphate + CoA + H(+) [RHEA:13725]
